Organism: Manihot esculenta
Source: MapMan bin assignment (MapMan store resource 540)

Genes assigned to this bin (2):
- LOC110614429 (protein YELLOW LEAF 1, choloroplastic)
- LOC110620076 (zinc finger SWIM domain-containing protein 8 homolog)

MapMan bin: Cell division > plastid division > thylakoid organisation > regulatory protein (EMB1303)
Identifier: 13.5.3.8
Parent bin: Cell division > plastid division > thylakoid organisation
